Organism: Microbotryum lychnidis-dioicae p1A1 Lamole. Proteins placed by automatic annotation (unreviewed entries).

Sub-pathway: L-glutamate 5-semialdehyde from L-glutamate
Step 2 of 2: glutamate-5-semialdehyde dehydrogenase (EC 1.2.1.41). Genes: MVLG_04264 (U5HAP2)
  L-glutamate 5-semialdehyde + phosphate + NADP(+) = L-glutamyl 5-phosphate + NADPH + H(+) [RHEA:19541]

Sub-pathway: L-glutamate 5-semialdehyde from L-ornithine
Step 1 of 1: ornithine aminotransferase (EC 2.6.1.13). Genes: MVLG_04732 (U5HC43)
  a 2-oxocarboxylate + L-ornithine = L-glutamate 5-semialdehyde + an L-alpha-amino acid [RHEA:13877]

Sub-pathway: L-proline from L-glutamate 5-semialdehyde
Step 1 of 1: pyrroline-5-carboxylate reductase (EC 1.5.1.2). Genes: MVLG_01970 (U5H3R0)
  L-proline + NADP(+) = (S)-1-pyrroline-5-carboxylate + NADPH + 2 H(+) [RHEA:14109]

Pathway: L-proline biosynthesis (amino-acid biosynthesis) in Microbotryum lychnidis-dioicae p1A1 Lamole.
